Organism: Marinomonas profundimaris. Proteins placed by automatic annotation (unreviewed entries).

Sub-pathway: malonyl-CoA from acetyl-CoA
Step 1 of 1: biotin carboxylase (EC 6.3.4.14). Genes: D104_14450 (W1RQC0), D104_14125 (W1RSV3)
  N(6)-biotinyl-L-lysyl-[protein] + hydrogencarbonate + ATP = N(6)-carboxybiotinyl-L-lysyl-[protein] + ADP + phosphate + H(+) [RHEA:13501]
Step 1 of 1: acetyl-CoA carboxytransferase (EC 2.1.3.15). Genes: accA (D104_15595, W1RNW5), accD (D104_02495, W1RYM3)
  N(6)-carboxybiotinyl-L-lysyl-[protein] + acetyl-CoA = N(6)-biotinyl-L-lysyl-[protein] + malonyl-CoA [RHEA:54728]

Pathway: malonyl-CoA biosynthesis (lipid metabolism) in Marinomonas profundimaris.
